A KEGG organism pathway
Organism: Ornithorhynchus anatinus (platypus) (Eukaryotes > Animals > Mammals > Monotremata)
Genes are placed on KEGG's reference pathway by orthology. The organism may not use every step.

[Interactions and regulation (reference wiring, genes placed by orthology)]
- 100091501 [FCGR3]/103169645 [FCGR3] activates SYK/103167269 [SYK].
- SYK/103167269 [SYK] activates MAP3K7.
- MAP3K7 activates MAP2K1/MAP2K2 by phosphorylation.
- MAP2K1/MAP2K2 activates MAPK1/MAPK3 by phosphorylation.
- MAPK1/MAPK3 indirectly activates the complex of CYBB + 100084242 [CYBA] + NCF1 + NCF2 + RAC1/RAC2 + NCF4/100090637 [NCF4].
- The complex of CYBB + 100084242 [CYBA] + NCF1 + NCF2 + RAC1/RAC2 + NCF4/100090637 [NCF4] activates Hydrogen peroxide/Superoxide.
- Hydrogen peroxide/Superoxide indirectly activates 791113 [ELANE].
- 791113 [ELANE] changes state to 791113 [ELANE].
- RAF1 activates MAP2K1/MAP2K2 by phosphorylation.
- TLR7/TLR8 indirectly activates the complex of CYBB + 100084242 [CYBA] + NCF1 + NCF2 + RAC1/RAC2 + NCF4/100090637 [NCF4].
- 12-O-Tetradecanoylphorbol 13-acetate indirectly activates PRKCA/PRKCB/PRKCG.
- PRKCA/PRKCB/PRKCG activates ATG7.
- PRKCA/PRKCB/PRKCG indirectly activates the complex of CYBB + 100084242 [CYBA] + NCF1 + NCF2 + RAC1/RAC2 + NCF4/100090637 [NCF4].
- 100078549 [IGH]/100091720 [IGH]/103166634 [IGH] binds 100093395 [FCGR1A].
- SRC activates 100093395 [FCGR1A], ITGAM/ITGB2, ITGAL/ITGB2, CLEC7A, ITGAM, CD46/100077792 [CR1] and C5AR1.
- CLEC7A binds SYK/103167269 [SYK].
- SYK/103167269 [SYK] activates PLCB1 group (PLCB1, PLCB3, PLCB4, PLCB2, PLCG1, PLCG2) and PIK3CA group (PIK3CA, PIK3CD, PIK3CG, PIK3CB, PIK3R2, PIK3R3, PIK3R5, PIK3R1, 100084726 [PIK3R1_2_3]).
- SYK/103167269 [SYK] indirectly activates MAPK1/MAPK3.
- PLCB1 group activates Diacylglycerol and D-myo-Inositol 1,4,5-trisphosphate.
- Diacylglycerol activates PRKCA/PRKCB/PRKCG.
- PIK3CA group activates Phosphatidylinositol-3,4,5-trisphosphate.
- Phosphatidylinositol-3,4,5-trisphosphate activates AKT1/AKT3/AKT2 and NFKB1/RELA/100081469 [NFKB1].
- AKT1/AKT3/AKT2 indirectly activates MTOR.
- MTOR indirectly activates ATG7.
- ITGAL/ITGB2 binds SYK/103167269 [SYK].
- ITGAM/ITGB2 binds SYK/103167269 [SYK].
- C5AR1 binds SYK/103167269 [SYK].
- C5AR1 indirectly activates Calcium cation.
- Calcium cation indirectly activates 100074529 [PADI4]/100088824 [PADI4].
- 100074529 [PADI4]/100088824 [PADI4] changes state to 100074529 [PADI4]/100088824 [PADI4].
- CD46/100077792 [CR1] binds SYK/103167269 [SYK].
- CD46/100077792 [CR1] indirectly activates Calcium cation.
- ITGAM binds SYK/103167269 [SYK].
- ITGAM indirectly activates Calcium cation.
- VDAC1 group (VDAC1, VDAC2, VDAC3, SLC25A5, SLC25A4, SLC25A31, PPIF) indirectly activates Hydrogen peroxide/Superoxide.
- MPO changes state to MPO.
- beta-D-Glucan activates ITGAM/ITGB2 and ITGAL/ITGB2.
- beta-D-Glucan activates CLEC7A.
- Mannan activates ITGAM/ITGB2 and ITGAL/ITGB2.
- Formylmethionyl-leucyl-phenylalanine methyl ester activates 100083486 [FPR1] group (100083486 [FPR1], 100083506 [FPR1], 100083459 [FPRL], 100093361 [FPRL]).
- 100083486 [FPR1] group indirectly activates PLCB1 group and PIK3CA group.
- 100074341 [C3]/100074389 [C3] activates ITGAM.
- 100074341 [C3]/100074389 [C3] activates CD46/100077792 [CR1].
- C5 activates C5AR1.
- Lipopolysaccharide activates TLR2 and TLR4/100077705 [TLR4].
- TLR4/100077705 [TLR4] indirectly activates MAPK13 group (MAPK13, MAPK11, MAPK14, MAPK12).
- TLR2 indirectly activates MAPK1/MAPK3.
- The complex of ITGA2B + ITGB3 binds FGB/FGG/100081457 [FGA].
- FGB/FGG/100081457 [FGA] binds ITGAM/ITGB2.
- HMGB1 activates TLR2 and TLR4/100077705 [TLR4].
- VWF binds ITGAM/ITGB2.
- SELP activates SELPLG.
- HMGB1 activates AGER.

[Genes]
- PIK3CA (100073788): phosphatidylinositol-4 [K00922; EC 2.7.1.153]
- PIK3CD (100074273): phosphatidylinositol 4,5-bisphosphate 3-kinase catalytic subunit delta isoform isoform X1 [K00922; EC 2.7.1.153]
- PIK3CG (100078046): phosphatidylinositol-4 [K00922; EC 2.7.1.153]
- PIK3CB (100086270): phosphatidylinositol-4,5-bisphosphate 3-kinase, catalytic subunit beta [K00922; EC 2.7.1.153]
- PLCG1 (100078757): 1-phosphatidylinositol-4 [K01116; EC 3.1.4.11]
- 791113: neutrophil elastase [K01327; EC 3.4.21.37]
- 100078458: caspase-1-like [K01370; EC 3.4.22.36]
- 100081469: nuclear factor NF-kappa-B p105 subunit-like [K02580]
- NFKB1 (100083819): nuclear factor NF-kappa-B p105 subunit-like [K02580]
- PIK3R2 (100080187): phosphoinositide-3-kinase, regulatory subunit 2 (beta) [K02649]
- PIK3R3 (100082075): phosphatidylinositol 3-kinase regulatory subunit gamma-like [K02649]
- PIK3R5 (100084050): phosphoinositide 3-kinase regulatory subunit 5-like [K02649]
- 100084726: phosphatidylinositol 3-kinase regulatory subunit alpha-like [K02649]
- PIK3R1 (103167126): phosphatidylinositol 3-kinase regulatory subunit alpha [K02649]
- PRKCA (100079107): protein kinase C alpha type-like [K02677; EC 2.7.11.13]
- VWF (103166232): von Willebrand factor isoform X1 [K03900]
- 100081457: fibrinogen alpha chain-like [K03903]
- FGB (100081434): fibrinogen beta chain-like [K03904]
- FGG (100081488): fibrinogen gamma chain [K03905]
- 100074341: complement C3-like [K03990]
- 100074389: LOW QUALITY PROTEIN: complement C3-like [K03990]
- C5 (100681650): complement C5 [K03994]
- C5AR1 (100092664): C5a anaphylatoxin chemotactic receptor-like [K04010]
- 100077792: complement receptor type 1-like [K04011]
- CD46 (100078027): complement component (3b/4b) receptor 1 [K04011]
- 100083486: fMet-Leu-Phe receptor-like [K04172]
- 100083506: fMet-Leu-Phe receptor-like [K04172]
- 100083459: N-formyl peptide receptor 2-like [K04173]
- 100093361: N-formyl peptide receptor 3-like [K04173]
- RAF1 (100089456): RAF proto-oncogene serine/threonine-protein kinase-like [K04366; EC 2.7.11.1]
- MAP2K1 (100080362): dual specificity mitogen-activated protein kinase kinase 1-like [K04368; EC 2.7.12.2]
- MAP2K2 (100087942): dual specificity mitogen-activated protein kinase kinase 2-like [K04369; EC 2.7.12.2]
- MAPK1 (100085480): mitogen-activated protein kinase 1-like [K04371; EC 2.7.11.24]
- MAPK3 (100086487): mitogen-activated protein kinase 3 [K04371; EC 2.7.11.24]
- RAC1 (100076220): ras-related C3 botulinum toxin substrate 1-like [K04392]
- MAP3K7 (100076229): mitogen-activated protein kinase kinase kinase 7 [K04427; EC 2.7.11.25]
- MAPK13 (100078507): mitogen-activated protein kinase 13-like [K04441; EC 2.7.11.24]
- MAPK11 (100091330): mitogen-activated protein kinase 11-like [K04441; EC 2.7.11.24]
- MAPK14 (100092264): mitogen-activated protein kinase 14 isoform X1 [K04441; EC 2.7.11.24]
- MAPK12 (100093026): mitogen-activated protein kinase 12-like [K04441; EC 2.7.11.24]
- AKT1 (100081473): RAC-alpha serine/threonine-protein kinase-like [K04456; EC 2.7.11.1]
- AKT3 (100083320): RAC-gamma serine/threonine-protein kinase-like [K04456; EC 2.7.11.1]
- AKT2 (100090267): RAC-beta serine/threonine-protein kinase isoform X2 [K04456; EC 2.7.11.1]
- RELA (100074633): transcription factor p65-like [K04735]
- CLCN3 (100074971): chloride channel 3/4/5 [K05012]
- CLCN4 (100084559): chloride channel 3/4/5 [K05012]
- CLCN5 (100093264): chloride channel 3/4/5 [K05012]
- TLR7 (100084796): toll-like receptor 7 [K05404]
- 100076341: actin [K05692]
- 100076703: actin-1-like [K05692]
- ACTB (100078865): actin [K05692]
- ACTG1 (100085078): actin [K05692]
- ACTL8 (100085356): actin [K05692]
- 100092493: actin [K05692]
- SRC (107547224): proto-oncogene tyrosine-protein kinase Src isoform X1 [K05704; EC 2.7.10.2]
- ITGAL (100090742): integrin alpha-L isoform X1 [K05718]
- 103167269: LOW QUALITY PROTEIN: tyrosine-protein kinase SYK-like [K05855; EC 2.7.10.2]
- SYK (114808729): tyrosine-protein kinase SYK isoform X1 [K05855; EC 2.7.10.2]
- PLCB1 (100078508): 1-phosphatidylinositol-4 [K05858; EC 3.1.4.11]
- PLCB3 (100081349): 1-phosphatidylinositol 4,5-bisphosphate phosphodiesterase beta-3 [K05858; EC 3.1.4.11]
- PLCB4 (100084272): 1-phosphatidylinositol 4,5-bisphosphate phosphodiesterase beta-4 isoform X1 [K05858; EC 3.1.4.11]
- PLCB2 (100086536): 1-phosphatidylinositol 4,5-bisphosphate phosphodiesterase beta-2 [K05858; EC 3.1.4.11]
- PLCG2 (100076776): 1-phosphatidylinositol-4 [K05859; EC 3.1.4.11]
- VDAC1 (100079428): voltage-dependent anion-selective channel protein 1-like [K05862]
- SLC25A5 (100080434): ADP/ATP translocase 2-like [K05863]
- SLC25A4 (100087351): ADP/ATP translocase 1 [K05863]
- SLC25A31 (114812883): ADP/ATP translocase 4 [K05863]
- HDAC1 (100078158): histone deacetylase 1 isoform X1 [K06067; EC 3.5.1.98]
- 100081366: histone deacetylase 1-like [K06067; EC 3.5.1.98]
- HDAC2 (100093591): histone deacetylase 2-like [K06067; EC 3.5.1.98]
- ITGAM (100085462): integrin, alpha M (complement component 3 receptor 3 subunit) [K06461]
- 100091501: low affinity immunoglobulin gamma Fc receptor III [K06463]
- 103169645: low affinity immunoglobulin gamma Fc receptor III [K06463]
- ITGB2 (100092394): integrin beta-2 [K06464]
- ITGA2B (114815046): integrin alpha-IIb isoform X1 [K06476]
- ITGB3 (100087119): integrin beta-3-like [K06493]
- SELP (100083867): uncharacterized LOC100083867 [K06496]
- 100093395: high affinity immunoglobulin gamma Fc receptor I-like [K06498]
- SELPLG (114806012): selectin P ligand [K06544]
- 100078549: uncharacterized LOC100078549 [K06856]
- 100091720: ig heavy chain V-III region VH26-like [K06856]
- 103166634: immunoglobulin heavy chain [K06856]
- MTOR (100079751): mechanistic target of rapamycin (serine/threonine kinase) [K07203; EC 2.7.11.1]
- RAC2 (100092844): ras-related C3 botulinum toxin substrate 2-like [K07860]
- 100084242: cytochrome b-245 light chain-like [K08009]
- NCF2 (100085817): neutrophil cytosol factor 2-like [K08010]
- NCF1 (100088825): neutrophil cytosol factor 1-like [K08011]
- NCF4 (100086183): neutrophil cytosol factor 4-like [K08012]
- 100090637: neutrophil cytosol factor 4-like [K08012]
- ATG7 (100077565): autophagy related 7 [K08337]
- PPIF (100073904): peptidyl-prolyl cis-trans isomerase F [K09565; EC 5.2.1.8]
- AQP9 (100090503): aquaporin-9 [K09877]
- CLEC7A (103168706): C-type lectin domain family 7 member A [K10074]
- TLR2 (100081248): toll-like receptor 2-like [K10159]
- 100077705: toll-like receptor 4-like [K10160]
- TLR4 (114811053): toll-like receptor 4 [K10160]
- TLR8 (100084809): toll-like receptor 8 [K10170]
- MPO (100078069): myeloperoxidase isoform X1 [K10789; EC 1.11.2.2]
- HMGB1 (100078150): high mobility group protein B1-like [K10802]
- 100073594: core histone macro-H2A.1 isoform X1 [K11251]
- 100076203: histone H2A.V [K11251]
- 100076913: histone H2A type 1 [K11251]
- 100080622: histone H2A type 1 [K11251]
- 100083640: histone H2A.Z [K11251]
- 100084253: histone H2A type 1-like [K11251]
- 100085993: histone H2A type 1-H [K11251]
- 100086273: histone H2A [K11251]
- 100087504: histone H2A type 1 [K11251]
- 100088430: late histone H2A.2.2-like [K11251]
- 100090698: histone H2A type 1 [K11251]
- 100093145: histone H2A type 2-C [K11251]
- 100093148: histone H2A type 1 [K11251]
- 100093161: histone H2A type 1-like [K11251]
- 100093170: histone H2A type 1-like [K11251]
- 100093173: histone H2A type 1 [K11251]
- 100093180: histone H2A type 1-like [K11251]
- 100093191: histone H2A type 1-like [K11251]
- 100093204: histone H2A type 1-like [K11251]
- 100093220: histone H2A type 1 [K11251]
- 100093226: histone H2A type 1 [K11251]
- 100093239: histone H2A type 1 [K11251]
- 100093253: histone H2A type 1 [K11251]
- 100093280: histone H2A type 1-like [K11251]
- 100093297: histone H2A type 1 [K11251]
- 100093308: histone H2A type 1 [K11251]
- 100093316: uncharacterized protein LOC100093316 [K11251]
- 100093330: histone H2A type 1 [K11251]
- 100680946: histone H2A type 2-B [K11251]
- 114808001: histone H2A type 1 [K11251]
- 114808002: histone H2A type 1-like [K11251]
- 114808650: core histone macro-H2A.1-like isoform X1 [K11251]
- 114810148: core histone macro-H2A.2 [K11251]
- 100076942: histone H2B type 1-O [K11252]
- 100080175: histone H2B type 1-P-like [K11252]
- 100082161: histone H2B-like [K11252]
- 100083732: histone H2B type 1-P-like [K11252]
- 100087345: histone H2B type 2-E [K11252]
- 100089126: histone H2B type 1-O [K11252]
- 100089376: histone H2B type 2-E [K11252]
- 100089396: histone H2B type 2-E [K11252]
- 100092588: histone H2B type 2-E-like [K11252]
- 100093142: histone H2B type 2-E [K11252]
- 100093150: histone H2B type 2-E [K11252]
- 100093163: histone H2B type 1-O [K11252]
- 100093270: LOW QUALITY PROTEIN: histone H2B type 1-O [K11252]
- 100093278: histone H2B type 2-F [K11252]
- 100093284: histone H2B type 2-E-like [K11252]
- 100093301: histone H2B type 2-E [K11252]
- 100093323: histone H2B type 1-O [K11252]
- 100093337: histone H2B type 2-E [K11252]
- 100093349: histone H2B type 1-O [K11252]
- 100093353: histone H2B type 1-O [K11252]
- 100093356: histone H2B type 1-O [K11252]
- 100093365: histone H2B type 2-E-like [K11252]
- 100093370: histone H2B type 2-E [K11252]
- 100093382: histone H2B type 1-O [K11252]
- 100093481: LOW QUALITY PROTEIN: uncharacterized protein LOC100093481 [K11252]
- 100680750: histone H2B type 2-E [K11252]
- 100680802: late histone H2B.L4 [K11252]
- 114813776: histone H2B type 1-P-like [K11252]
- 114813777: histone H2B type 1-P-like [K11252]
- 100076264: histone H3.3A [K11253]
- 100077438: histone H3.3A [K11253]
- 100078536: histone H3-like [K11253]
- 100079219: uncharacterized protein LOC100079219 [K11253]
- 100084219: histone H3 [K11253]
- 100089717: histone H3.3A [K11253]
- 100092203: uncharacterized protein LOC100092203 [K11253]
- 100093165: histone H3 [K11253]
- 100093188: histone H3-like [K11253]
- 100093260: uncharacterized protein LOC100093260 [K11253]
- 100093334: histone H3-like [K11253]
- 114808000: histone H3 [K11253]
- 114808073: histone H3 [K11253]
- 120638153: histone H3 [K11253]
- 100093154: histone H4 [K11254]
- 100093160: histone H4 [K11254]
- 100093192: histone H4 [K11254]
- 100093210: histone H4 [K11254]
- 100093222: histone H4-like [K11254]
- 100093232: histone H4 [K11254]
- 100093250: histone H4 [K11254]
- 100093401: histone H4-like [K11254]
- 107547246: histone H4 [K11254]
- 114808004: histone H4 [K11254]
- 120638155: histone H4 [K11254]
- HAT1 (100083979): histone acetyltransferase type B catalytic subunit isoform X1 [K11303; EC 2.3.1.48]
- HDAC3 (100089433): histone deacetylase 3 [K11404; EC 3.5.1.98]
- HDAC8 (100079804): histone deacetylase 8 [K11405; EC 3.5.1.98]
- HDAC4 (100080036): histone deacetylase 4 isoform X1 [K11406; EC 3.5.1.98]
- HDAC5 (100087869): histone deacetylase 5 isoform X1 [K11406; EC 3.5.1.98]
- HDAC6 (100090183): histone deacetylase 6 [K11407; EC 3.5.1.98]
- HDAC7 (100085187): histone deacetylase 7 isoform X1 [K11408; EC 3.5.1.98]
- HDAC9 (100083783): histone deacetylase 9 isoform X1 [K11409; EC 3.5.1.98]
- HDAC11 (100089458): histone deacetylase 11 isoform X1 [K11418; EC 3.5.1.98]
- 114816237: antibacterial peptide PMAP-36-like [K13916]
- VDAC2 (100075011): voltage-dependent anion-selective channel protein 2-like [K15040]
- VDAC3 (100076584): voltage-dependent anion-selective channel protein 3-like [K15041]
- HDAC10 (100078142): polyamine deacetylase HDAC10 [K18671; EC 3.5.1.98]
- PRKCB (100074181): protein kinase C beta type isoform X1 [K19662; EC 2.7.11.13]
- PRKCG (100085442): protein kinase C gamma type [K19663; EC 2.7.11.13]
- AGER (100090019): advanced glycosylation end product-specific receptor [K19722]
- CYBB (100082988): cytochrome b-245 heavy chain-like [K21421; EC 1.-.-.-]
- 100074529: protein-arginine deiminase type-4-like [K24669; EC 3.5.3.15]
- 100088824: protein-arginine deiminase type-4-like [K24669; EC 3.5.3.15]

The pathway described above: Neutrophil extracellular trap formation - Ornithorhynchus anatinus (platypus)
KEGG pathway oaa04613
Class: Organismal Systems > Immune system
